Organism: Spirodela polyrhiza
Source: MapMan bin assignment (MapMan store resource 545)

Component MED12 (2):
spipo2g0003300, spipo2g0003400

Component MED13 (1):
spipo16g0008200

Component CDK8 (1):
spipo8g0004500

Component CycC (1):
spipo9g0068300

MapMan bin: RNA biosynthesis > RNA polymerase II-dependent transcription > transcription co-activation > MEDIATOR complex > regulatory kinase module
Identifier: 15.3.4.4.4
Parent bin: RNA biosynthesis > RNA polymerase II-dependent transcription > transcription co-activation > MEDIATOR complex
Child terms with annotated genes: RNA biosynthesis > RNA polymerase II-dependent transcription > transcription co-activation > MEDIATOR complex > regulatory kinase module > component MED12 (2); RNA biosynthesis > RNA polymerase II-dependent transcription > transcription co-activation > MEDIATOR complex > regulatory kinase module > component MED13 (1); RNA biosynthesis > RNA polymerase II-dependent transcription > transcription co-activation > MEDIATOR complex > regulatory kinase module > component CDK8 (1); RNA biosynthesis > RNA polymerase II-dependent transcription > transcription co-activation > MEDIATOR complex > regulatory kinase module > component CycC (1)
